7-cyano-7-deazaguanine biosynthesis in Bacillus yapensis

Class: Purine metabolism. Proteins placed by automatic annotation (unreviewed entries).

Member: 6-carboxytetrahydropterin synthase (EC 4.1.2.50). Genes: EKG37_00995 (A0A431WLK3)
  7,8-dihydroneopterin 3'-triphosphate + H2O = 6-carboxy-5,6,7,8-tetrahydropterin + triphosphate + acetaldehyde + 2 H(+) [RHEA:27966]
Member: 7-cyano-7-deazaguanine synthase (EC 6.3.4.20). Genes: queC (EKG37_07005, A0A431WEH5)
  7-carboxy-7-carbaguanine + NH4(+) + 2 ATP = 7-cyano-7-carbaguanine + 2 AMP + 2 diphosphate + 2 H(+) [RHEA:27982]
